A KEGG organism pathway
Organism: Slackia heliotrinireducens (Prokaryotes > Bacteria > Actinomycetota > Slackia)
Projected from a reference pathway through KEGG orthologs, so not all of it need apply to this organism.

[Interactions and regulation (reference wiring, genes placed by orthology)]
* Shel_13260 [ptsI] activates Shel_13270 [ptsH] by phosphorylation.
* Shel_13270 [ptsH] activates Shel_13280 [fruA] by phosphorylation.
* Shel_13290 [fruK] is linked to beta-D-Fructose 1,6-bisphosphate (relation type not given).

[Genes]
* Shel_13260: phosphoenolpyruvate--protein phosphotransferase [K08483; EC 2.7.3.9]
* Shel_13270: phosphotransferase system HPr (HPr) family protein [K02784]
* Shel_13280: PTS system D-fructose-specific IIA component (F1P-forming)/PTS system D-fructose-specific IIB component (F1P-forming)/PTS system D-fructose-specific IIC component (F1P-forming) [K02770; EC 2.7.1.202]
* Shel_13290: 1-phosphofructokinase [K00882; EC 2.7.1.56]

This pathway is Phosphotransferase system (PTS) - Slackia heliotrinireducens.
KEGG pathway shi02060
Class: Environmental Information Processing > Membrane transport
